Organism: Arsenicicoccus cauae. Proteins placed by automatic annotation (unreviewed entries).

Sub-pathway: IMP from 5-formamido-1-(5-phospho-D-ribosyl)imidazole-4-carboxamide
Step 1 of 1: IMP cyclohydrolase (EC 3.5.4.10); phosphoribosylaminoimidazolecarboxamide formyltransferase (EC 2.1.2.3). Genes: purH (GGG17_07930, A0A6I3ICI5)
  IMP + H2O = 5-formamido-1-(5-phospho-D-ribosyl)imidazole-4-carboxamide [RHEA:18445]
  (6R)-10-formyltetrahydrofolate + 5-amino-1-(5-phospho-beta-D-ribosyl)imidazole-4-carboxamide = 5-formamido-1-(5-phospho-D-ribosyl)imidazole-4-carboxamide + (6S)-5,6,7,8-tetrahydrofolate [RHEA:22192]

Sub-pathway: N(1)-(5-phospho-D-ribosyl)glycinamide from 5-phospho-alpha-D-ribose 1-diphosphate
Step 1 of 2: amidophosphoribosyltransferase (EC 2.4.2.14). Genes: purF (GGG17_10680, A0A6I3IIF1)
  5-phospho-beta-D-ribosylamine + L-glutamate + diphosphate = 5-phospho-alpha-D-ribose 1-diphosphate + L-glutamine + H2O [RHEA:14905]
Step 2 of 2: phosphoribosylamine--glycine ligase (EC 6.3.4.13). Genes: purD (GGG17_10730, A0A6I3IIG4)
  5-phospho-beta-D-ribosylamine + glycine + ATP = N(1)-(5-phospho-beta-D-ribosyl)glycinamide + ADP + phosphate + H(+) [RHEA:17453]

Sub-pathway: N(2)-formyl-N(1)-(5-phospho-D-ribosyl)glycinamide from N(1)-(5-phospho-D-ribosyl)glycinamide (10-formyl THF route)
Step 1 of 1: phosphoribosylglycinamide formyltransferase 1 (EC 2.1.2.2). Genes: purN (GGG17_07935, A0A6I3ITA6)
  N(1)-(5-phospho-beta-D-ribosyl)glycinamide + (6R)-10-formyltetrahydrofolate = N(2)-formyl-N(1)-(5-phospho-beta-D-ribosyl)glycinamide + (6S)-5,6,7,8-tetrahydrofolate + H(+) [RHEA:15053]

Sub-pathway: 5-amino-1-(5-phospho-D-ribosyl)imidazole from N(2)-formyl-N(1)-(5-phospho-D-ribosyl)glycinamide
Step 1 of 2: phosphoribosylformylglycinamidine synthase (EC 6.3.5.3). Genes: purL (GGG17_10715, A0A6I3IR53)
  N(2)-formyl-N(1)-(5-phospho-beta-D-ribosyl)glycinamide + L-glutamine + ATP + H2O = 2-formamido-N(1)-(5-O-phospho-beta-D-ribosyl)acetamidine + L-glutamate + ADP + phosphate + H(+) [RHEA:17129]
Step 2 of 2: phosphoribosylformylglycinamidine cyclo-ligase (EC 6.3.3.1). Genes: purM (GGG17_10675, A0A6I3IEL4)
  2-formamido-N(1)-(5-O-phospho-beta-D-ribosyl)acetamidine + ATP = 5-amino-1-(5-phospho-beta-D-ribosyl)imidazole + ADP + phosphate + H(+) [RHEA:23032]

Sub-pathway: 5-amino-1-(5-phospho-D-ribosyl)imidazole-4-carboxylate from 5-amino-1-(5-phospho-D-ribosyl)imidazole (N5-CAIR route)
Step 1 of 2: 5-(carboxyamino)imidazole ribonucleotide synthase (EC 6.3.4.18). Genes: purK (GGG17_10150, A0A6I3IKV7)
  5-amino-1-(5-phospho-beta-D-ribosyl)imidazole + hydrogencarbonate + ATP = 5-carboxyamino-1-(5-phospho-D-ribosyl)imidazole + ADP + phosphate + 2 H(+) [RHEA:19317]
Step 2 of 2: 5-(carboxyamino)imidazole ribonucleotide mutase (EC 5.4.99.18). Genes: purE (GGG17_10145, A0A6I3I827)
  5-carboxyamino-1-(5-phospho-D-ribosyl)imidazole + H(+) = 5-amino-1-(5-phospho-D-ribosyl)imidazole-4-carboxylate [RHEA:13193]

Sub-pathway: 5-amino-1-(5-phospho-D-ribosyl)imidazole-4-carboxamide from 5-amino-1-(5-phospho-D-ribosyl)imidazole-4-carboxylate
Step 1 of 2: phosphoribosylaminoimidazolesuccinocarboxamide synthase (EC 6.3.2.6). Genes: purC (GGG17_10725, A0A6I3IEM7)
  5-amino-1-(5-phospho-D-ribosyl)imidazole-4-carboxylate + L-aspartate + ATP = (2S)-2-[5-amino-1-(5-phospho-beta-D-ribosyl)imidazole-4-carboxamido]succinate + ADP + phosphate + 2 H(+) [RHEA:22628]
Step 2 of 2: adenylosuccinate lyase (EC 4.3.2.2). Genes: purB (GGG17_03800, A0A6I3IMC2)
  (2S)-2-[5-amino-1-(5-phospho-beta-D-ribosyl)imidazole-4-carboxamido]succinate = 5-amino-1-(5-phospho-beta-D-ribosyl)imidazole-4-carboxamide + fumarate [RHEA:23920]
  N(6)-(1,2-dicarboxyethyl)-AMP = fumarate + AMP [RHEA:16853]

Sub-pathway: formate from 10-formyl-5,6,7,8-tetrahydrofolate
Step 1 of 1: formyltetrahydrofolate deformylase (EC 3.5.1.10). Genes: purU (GGG17_03585, A0A6I3IR00)
  (6R)-10-formyltetrahydrofolate + H2O = (6S)-5,6,7,8-tetrahydrofolate + formate + H(+) [RHEA:19833]

Pathway: IMP biosynthesis via de novo pathway (purine metabolism) in Arsenicicoccus cauae.
